Folate biosynthesis - Brucella pinnipedialis B2/94
KEGG pathway bpp00790
Organism: Brucella pinnipedialis B2/94 (Prokaryotes > Bacteria > Alphaproteobacteria > Brucella)
Derived from the reference map by orthology, which does not show that the pathway is active here.
Class: Metabolism > Metabolism of cofactors and vitamins

[Tetrahydrofolate biosynthesis, GTP => THF (module M00126, complete in this genome)]
1. GTP => Formamidopyrimidine nucleoside triphosphate. GTP + H2O <=> Formamidopyrimidine nucleoside triphosphate (R00428, EC 3.5.4.16). Catalysed by GTP cyclohydrolase IA: folE (BPI_I1118).
2. Formamidopyrimidine nucleoside triphosphate => 2,5-Diaminopyrimidine nucleoside triphosphate. Formamidopyrimidine nucleoside triphosphate + H2O <=> 2,5-Diaminopyrimidine nucleoside triphosphate + Formate (R05046, EC 3.5.4.16). Catalysed by GTP cyclohydrolase IA: folE.
3. 2,5-Diaminopyrimidine nucleoside triphosphate <=> 2,5-Diamino-6-(5'-triphosphoryl-3',4'-trihydroxy-2'-oxopentyl)-amino-4-oxopyrimidine (R05048, EC 3.5.4.16). Catalysed by GTP cyclohydrolase IA: folE.
4. 2,5-Diamino-6-(5'-triphosphoryl-3',4'-trihydroxy-2'-oxopentyl)-amino-4-oxopyrimidine => 7,8-Dihydroneopterin 3'-triphosphate. 7,8-Dihydroneopterin 3'-triphosphate + H2O <=> 2,5-Diamino-6-(5'-triphosphoryl-3',4'-trihydroxy-2'-oxopentyl)-amino-4-oxopyrimidine (R04639, EC 3.5.4.16). Catalysed by GTP cyclohydrolase IA: folE.
5. 7,8-Dihydroneopterin 3'-triphosphate => Dihydroneopterin phosphate. Reaction R04638. No gene is listed for this step.
6. Dihydroneopterin phosphate => 7,8-Dihydroneopterin. Reaction R04621. No gene is listed for this step.
  Alternative to steps 5-6: 7,8-Dihydroneopterin 3'-triphosphate => 7,8-Dihydroneopterin. 7,8-Dihydroneopterin 3'-triphosphate + 3 H2O <=> 7,8-Dihydroneopterin + 3 Orthophosphate (R04620, EC 3.1.3.1). Catalysed by alkaline phosphatase: phoA (BPI_I1248).
7. 7,8-Dihydroneopterin => 6-(Hydroxymethyl)-7,8-dihydropterin. 7,8-Dihydroneopterin <=> Glycolaldehyde + 6-(Hydroxymethyl)-7,8-dihydropterin (R03504, EC 4.1.2.25). Catalysed by 7,8-dihydroneopterin aldolase/epimerase/oxygenase: folB (BPI_I1071).
8. 6-(Hydroxymethyl)-7,8-dihydropterin => 6-Hydroxymethyl-7,8-dihydropterin diphosphate. ATP + 6-(Hydroxymethyl)-7,8-dihydropterin <=> AMP + 6-Hydroxymethyl-7,8-dihydropterin diphosphate (R03503, EC 2.7.6.3). Catalysed by 2-amino-4-hydroxy-6-hydroxymethyldihydropteridine diphosphokinase: folK (BPI_I1072).
9. From the product of step 7: 6-(Hydroxymethyl)-7,8-dihydropterin => Dihydropteroate. 6-(Hydroxymethyl)-7,8-dihydropterin + 4-Aminobenzoate <=> Dihydropteroate + H2O (R03066, EC 2.5.1.15). Catalysed by dihydropteroate synthase: folP (BPI_I1070).
10. From the product of step 8: 6-Hydroxymethyl-7,8-dihydropterin diphosphate => Dihydropteroate. 6-Hydroxymethyl-7,8-dihydropterin diphosphate + 4-Aminobenzoate <=> Diphosphate + Dihydropteroate (R03067, EC 2.5.1.15). Catalysed by dihydropteroate synthase: folP.
11. Dihydropteroate => Dihydrofolate. ATP + Dihydropteroate + L-Glutamate <=> ADP + Orthophosphate + Dihydrofolate (R02237, EC 6.3.2.12, 6.3.2.17). Catalysed by dihydrofolate synthase / folylpolyglutamate synthase: folC (BPI_I2164).
12. Dihydrofolate <=> Tetrahydrofolate. Tetrahydrofolate + NAD+ <=> Dihydrofolate + NADH + H+ (R00936, EC 1.5.1.3). Catalysed by dihydrofolate reductase: folA (BPI_I1449). Alternatively: Tetrahydrofolate + NADP+ <=> Dihydrofolate + NADPH + H+ (R00939, EC 1.5.1.3). Catalysed by dihydrofolate reductase: folA.

[PreQ1 biosynthesis, GTP => 7-Aminomethyl-7-deazaguanine (module M00988, complete in this genome)]
1. GTP => Formamidopyrimidine nucleoside triphosphate. Reaction R00428 (folE), as in step 1 of module M00126.
2. Formamidopyrimidine nucleoside triphosphate => 2,5-Diaminopyrimidine nucleoside triphosphate. Reaction R05046 (folE), as in step 2 of module M00126.
3. 2,5-Diaminopyrimidine nucleoside triphosphate => 2,5-Diamino-6-(5'-triphosphoryl-3',4'-trihydroxy-2'-oxopentyl)-amino-4-oxopyrimidine. Reaction R05048 (folE), as in step 3 of module M00126.
4. 2,5-Diamino-6-(5'-triphosphoryl-3',4'-trihydroxy-2'-oxopentyl)-amino-4-oxopyrimidine => 7,8-Dihydroneopterin 3'-triphosphate. Reaction R04639 (folE), as in step 4 of module M00126.
5. 7,8-Dihydroneopterin 3'-triphosphate => 6-Carboxy-5,6,7,8-tetrahydropterin. 7,8-Dihydroneopterin 3'-triphosphate + H2O <=> 6-Carboxy-5,6,7,8-tetrahydropterin + Acetaldehyde + Triphosphate (R09959, EC 4.1.2.50). Catalysed by 6-pyruvoyltetrahydropterin/6-carboxytetrahydropterin synthase: queD (BPI_I2033).
6. 6-Carboxy-5,6,7,8-tetrahydropterin => 7-Carboxy-7-carbaguanine. 6-Carboxy-5,6,7,8-tetrahydropterin <=> 7-Carboxy-7-carbaguanine + Ammonia (R10002, EC 4.3.99.3). Catalysed by 7-carboxy-7-deazaguanine synthase: queE (BPI_I2034).
7. 7-Carboxy-7-carbaguanine => 7-Cyano-7-carbaguanine. 2 ATP + Ammonia + 7-Carboxy-7-carbaguanine <=> 2 AMP + 2 Diphosphate + 7-Cyano-7-carbaguanine (R09978, EC 6.3.4.20). Catalysed by 7-cyano-7-deazaguanine synthase: queC (BPI_I2032).
8. 7-Cyano-7-carbaguanine => 7-Aminomethyl-7-carbaguanine. 7-Aminomethyl-7-carbaguanine + 2 NADP+ <=> 7-Cyano-7-carbaguanine + 2 NADPH + 2 H+ (R07605, EC 1.7.1.13). Catalysed by 7-cyano-7-deazaguanine reductase: queF (BPI_I1231).

[Molybdenum cofactor biosynthesis, GTP => molybdenum cofactor (module M00880, complete in this genome)]
1. GTP => (8S)-3',8-Cyclo-7,8-dihydroguanosine 5'-triphosphate. GTP + S-Adenosyl-L-methionine + Reduced acceptor <=> (8S)-3',8-Cyclo-7,8-dihydroguanosine 5'-triphosphate + 5'-Deoxyadenosine + L-Methionine + Acceptor (R09394, EC 4.1.99.22). Catalysed by GTP 3',8-cyclase: moaA (BPI_I994).
2. (8S)-3',8-Cyclo-7,8-dihydroguanosine 5'-triphosphate => Precursor Z. (8S)-3',8-Cyclo-7,8-dihydroguanosine 5'-triphosphate + H2O <=> Precursor Z + Diphosphate (R11372, EC 4.6.1.17). Catalysed by cyclic pyranopterin monophosphate synthase: moaC (BPI_I1189).
3. Precursor Z => Molybdopterin. Precursor Z + 2 Thiocarboxy-[sulfur-carrier protein] <=> Molybdopterin + 2 Sulfur-carrier protein (R09395, EC 2.8.1.12). Catalysed by molybdopterin synthase catalytic subunit: moaE (BPI_I729).
4. Molybdopterin => Adenylated molybdopterin. ATP + Molybdopterin <=> Diphosphate + Adenylated molybdopterin (R09726, EC 2.7.7.75). Catalysed by molybdopterin adenylyltransferase: mogA (BPI_II479).
5. Adenylated molybdopterin => Molybdoenzyme molybdenum cofactor. Adenylated molybdopterin + Molybdate <=> Molybdoenzyme molybdenum cofactor + AMP + H2O (R09735, EC 2.10.1.1). Catalysed by molybdopterin molybdotransferase: moeA (BPI_I1190).

[Further reactions]
  GTP => 2,5-Diamino-6-(5-phospho-D-ribosylamino)pyrimidin-4(3H)-one. GTP + 4 H2O <=> Formate + 2,5-Diamino-6-(5-phospho-D-ribosylamino)pyrimidin-4(3H)-one + 2 Orthophosphate (R00425, EC 3.5.4.25). Catalysed by 3,4-dihydroxy 2-butanone 4-phosphate synthase / GTP cyclohydrolase II: ribAB (BPI_I459).
  7,8-Dihydroneopterin 3'-triphosphate => 6-Pyruvoyltetrahydropterin. 7,8-Dihydroneopterin 3'-triphosphate <=> 6-Pyruvoyltetrahydropterin + Triphosphate (R04286, EC 4.2.3.12). Catalysed by 6-pyruvoyltetrahydropterin/6-carboxytetrahydropterin synthase: queD.
  7,8-Dihydroneopterin => 7,8-Dihydroxanthopterin. 7,8-Dihydroneopterin + Oxygen <=> 7,8-Dihydroxanthopterin + Formate + Glycolaldehyde (R11037, EC 1.13.11.81). Catalysed by 7,8-dihydroneopterin aldolase/epimerase/oxygenase: folB.
  7,8-Dihydroneopterin <=> 7,8-Dihydromonapterin (R11073, EC 5.1.99.8). Catalysed by 7,8-dihydroneopterin aldolase/epimerase/oxygenase: folB.
  Dihydrofolate <=> Folate. Dihydrofolate + NAD+ <=> Folate + NADH + H+ (R02235, EC 1.5.1.3). Catalysed by dihydrofolate reductase: folA.
  Folate => Tetrahydrofolate. Tetrahydrofolate + 2 NAD+ <=> Folate + 2 NADH + 2 H+ (R00937, EC 1.5.1.3). Catalysed by dihydrofolate reductase: folA.
  Tetrahydrofolate <=> THF-L-glutamate. ATP + Tetrahydrofolate + L-Glutamate <=> ADP + Orthophosphate + THF-L-glutamate (R00942, EC 6.3.2.17). Catalysed by dihydrofolate synthase / folylpolyglutamate synthase: folC.
  Folate => Tetrahydrofolate. Tetrahydrofolate + 2 NADP+ <=> Folate + 2 NADPH + 2 H+ (R00940, EC 1.5.1.3). Catalysed by dihydrofolate reductase: folA.
  Dihydrofolate <=> Folate. Dihydrofolate + NADP+ <=> Folate + NADPH + H+ (R02236, EC 1.5.1.3). Catalysed by dihydrofolate reductase: folA.
  4a-Hydroxytetrahydrobiopterin => Dihydrobiopterin. 4a-Hydroxytetrahydrobiopterin <=> Dihydrobiopterin + H2O (R04734, EC 4.2.1.96). Catalysed by 4a-hydroxytetrahydrobiopterin dehydratase: phhB (BPI_I83).
  7,8-Dihydrobiopterin => Tetrahydrobiopterin. Tetrahydrobiopterin + NADP+ <=> 7,8-Dihydrobiopterin + NADPH + H+ (R11765, EC 1.5.1.3). Catalysed by dihydrofolate reductase: folA.
  Molybdoenzyme molybdenum cofactor => Guanylyl molybdenum cofactor. Molybdoenzyme molybdenum cofactor + GTP <=> Guanylyl molybdenum cofactor + Diphosphate (R11581, EC 2.7.7.77). Catalysed by molybdenum cofactor guanylyltransferase: mobA (BPI_I993).
  Chorismate => 4-Amino-4-deoxychorismate. Chorismate + L-Glutamine <=> 4-Amino-4-deoxychorismate + L-Glutamate (R01716, EC 2.6.1.85). Catalysed by para-aminobenzoate synthetase component I: BPI_II82.
  4-Amino-4-deoxychorismate => 4-Aminobenzoate. 4-Amino-4-deoxychorismate <=> 4-Aminobenzoate + Pyruvate (R05553, EC 4.1.3.38). Catalysed by 4-amino-4-deoxychorismate lyase: BPI_II81.
  THF-polyglutamate <=> THF-polyglutamate. ATP + THF-polyglutamate(n) + L-Glutamate <=> ADP + Orthophosphate + THF-polyglutamate(n+1) (R04241, EC 6.3.2.17). Catalysed by dihydrofolate synthase / folylpolyglutamate synthase: folC.

[Compounds on the reference map, across all species]
GTP; Tetrahydrofolate; 5-Phospho-alpha-D-ribose 1-diphosphate; 4-Hydroxybenzoate; Chorismate; Glycolaldehyde; Dihydrobiopterin; Tetrahydrobiopterin; Dihydrofolate; Folate; 4-Aminobenzoate; Sepiapterin; Dihydropteroate; 5,6,7,8-Tetrahydromethanopterin; 6-(Hydroxymethyl)-7,8-dihydropterin; 2,5-Diamino-6-(5-phospho-D-ribosylamino)pyrimidin-4(3H)-one; Pyrimidodiazepine; 7,8-Dihydrobiopterin; THF-polyglutamate; 6-Pyruvoyltetrahydropterin; 6-Lactoyl-5,6,7,8-tetrahydropterin; 6-Hydroxymethyl-7,8-dihydropterin diphosphate; 7,8-Dihydroneopterin; 7,8-Dihydroneopterin 3'-triphosphate; Formamidopyrimidine nucleoside triphosphate; 2,5-Diaminopyrimidine nucleoside triphosphate; Molybdopterin; Dihydroneopterin phosphate; Neopterin; 7,8-Dihydromethanopterin; 2,5-Diamino-6-(5'-triphosphoryl-3',4'-trihydroxy-2'-oxopentyl)-amino-4-oxopyrimidine; Biopterin; THF-L-glutamate; 4-Amino-4-deoxychorismate; 4a-Hydroxytetrahydrobiopterin; 7-Cyano-7-carbaguanine; 7-Aminomethyl-7-carbaguanine; Molybdoenzyme molybdenum cofactor; Precursor Z; Tetrahydrosarcinapterin; Adenylated molybdopterin; Guanylyl molybdenum cofactor; 6-Carboxy-5,6,7,8-tetrahydropterin; 7-Carboxy-7-carbaguanine; L-threo-Tetrahydrobiopterin; 4-(beta-D-Ribofuranosyl)aniline 5'-phosphate; N-[(7,8-Dihydropterin-6-yl)methyl]-4-(beta-D-ribofuranosyl)aniline 5'-phosphate; 7,8-Dihydroneopterin 2'-phosphate; 7,8-Dihydroneopterin 2',3'-cyclic phosphate; 5,6,7,8-Tetrahydromonapterin; 7,8-Dihydromonapterin; 7,8-Dihydroxanthopterin; 7,8-Dihydromonapterin 3'-triphosphate; 4-(beta-D-Ribofuranosyl)phenol 5'-phosphate; (8S)-3',8-Cyclo-7,8-dihydroguanosine 5'-triphosphate; Cytidylyl molybdenum cofactor; Thio-molybdenum cofactor; 6-(1'-Hydroxy-2'-oxopropyl)-tetrahydropterin

[Modules complete in this genome]
  Tetrahydrofolate biosynthesis, GTP => THF (M00126)
  Molybdenum cofactor biosynthesis, GTP => molybdenum cofactor (M00880)
  PreQ1 biosynthesis, GTP => 7-Aminomethyl-7-deazaguanine (M00988)

[Related pathways]
  Purine metabolism; Benzoate degradation; Phenylalanine, tyrosine and tryptophan biosynthesis; One carbon pool by folate; Methane metabolism
